Pathway: Steroid degradation - Luteipulveratus mongoliensis
KEGG pathway lmoi00984
Organism: Luteipulveratus mongoliensis (Prokaryotes > Bacteria > Actinomycetota > Luteipulveratus)
Projected from a reference pathway through KEGG orthologs, so not all of it need apply to this organism.
Class: Metabolism > Xenobiotics biodegradation and metabolism

[Reactions]
- Cholesterol => Cholest-4-en-3-one. Cholesterol + Oxygen <=> Cholest-4-en-3-one + Hydrogen peroxide (R01459, EC 1.1.3.6). Catalysed by cholesterol oxidase: VV02_09580, VV02_20905.
- Androsta-1,4-diene-3,17-dione => 9alpha-Hydroxyandrosta-1,4-diene-3,17-dione. Androsta-1,4-diene-3,17-dione + 2 Reduced ferredoxin + 2 H+ + Oxygen <=> 9alpha-Hydroxyandrosta-1,4-diene-3,17-dione + 2 Oxidized ferredoxin + H2O (R09860, EC 1.14.15.30). Catalysed by 3-ketosteroid 9alpha-monooxygenase subunit A: VV02_06590.
- (2E)-3-[(3aS,4S,5R,7aS)-5-Hydroxy-7a-methyl-1-oxooctahydro-1H-inden-4-yl]prop-2-enoyl-CoA => 3-[(3aS,4S,5R,7aS)-5-Hydroxy-7a-methyl-1-oxooctahydro-1H-inden-4-yl]-3-hydroxypropanoyl-CoA. (2E)-3-[(3aS,4S,5R,7aS)-5-Hydroxy-7a-methyl-1-oxooctahydro-1H-inden-4-yl]prop-2-enoyl-CoA + H2O <=> 3-[(3aS,4S,5R,7aS)-5-Hydroxy-7a-methyl-1-oxooctahydro-1H-inden-4-yl]-3-hydroxypropanoyl-CoA (R13477, EC 4.2.1.-). Catalysed by enoyl-CoA hydratase: VV02_21765.
- 3-[(3aS,4S,5R,7aS)-5-Hydroxy-7a-methyl-1-oxooctahydro-1H-inden-4-yl]-3-oxopropanoyl-CoA => Acetyl-CoA + (3aS,4S,5R,7aS)-5-Hydroxy-7a-methyl-1-oxooctahydro-1H-indene-4-carboxyl-CoA. 3-[(3aS,4S,5R,7aS)-5-Hydroxy-7a-methyl-1-oxooctahydro-1H-inden-4-yl]-3-oxopropanoyl-CoA + CoA <=> (3aS,4S,5R,7aS)-5-Hydroxy-7a-methyl-1-oxooctahydro-1H-indene-4-carboxyl-CoA + Acetyl-CoA (R13479, EC 2.3.1.16). Catalysed by acetyl-CoA acyltransferase: VV02_16280.
- 9-Carboxy-6-methyl-3,7-dioxononanoyl-CoA => Acetyl-CoA + 7-Carboxy-4-methyl-5-oxoheptanoyl-CoA. 9-Carboxy-6-methyl-3,7-dioxononanoyl-CoA + CoA <=> 7-Carboxy-4-methyl-5-oxoheptanoyl-CoA + Acetyl-CoA (R13483, EC 2.3.1.16). Catalysed by acetyl-CoA acyltransferase: VV02_16280.
- (25R)-3-Oxocholest-4-en-26-oyl-CoA <=> (25S)-3-Oxocholest-4-en-26-oyl-CoA (R13462, EC 5.1.99.4). Catalysed by alpha-methylacyl-CoA racemase: VV02_00100.
- 3,24-Dioxocholest-4-en-26-oyl-CoA => Propanoyl-CoA + 3-Oxochol-4-en-24-oyl-CoA. 3,24-Dioxocholest-4-en-26-oyl-CoA + CoA <=> 3-Oxochol-4-en-24-oyl-CoA + Propanoyl-CoA (R13467, EC 2.3.1.16). Catalysed by acetyl-CoA acyltransferase: VV02_16280.
- 3,22-Dioxochol-4-en-24-oyl-CoA => Acetyl-CoA + 3-Oxopregnene-20-carboxyl-CoA. 3,22-Dioxochol-4-en-24-oyl-CoA + CoA <=> 3-Oxopregnene-20-carboxyl-CoA + Acetyl-CoA (R13471, EC 2.3.1.16). Catalysed by acetyl-CoA acyltransferase: VV02_16280.
